IL1 signaling
Organism: Canis familiaris. WikiPathways WP195.
This pathway was inferred from Homo sapiens pathway WP195.gpml (WP195_r141560) with a 100.0% conversion rate.
Classified as: signaling pathway in the adaptive immune response; interleukin-1 signaling pathway; oxidative phosphorylation pathway; Interleukin mediated signaling pathway

The IL-1 family of cytokines currently consists of 11 members which are encoded by distinct genes and includes IL-1α, IL-1β, and the IL-1 Receptor antagonist (IL-1RA). The major role of IL-1 type cytokines is to control pro-inflammatory reactions in response to tissue injury - either due to pathogen-associated molecular patterns (PAMPs) or Danger associated molecular patterns (DAMPs). Interleukin-1 (IL-1), which includes IL-1α and IL-1β, plays a crucial role in many auto inflammatory diseases. IL- 1α and IL-1β are produced predominantly by macrophages and monocytes, and to a lesser extent by other cell types such as epithelial cells endothelial cells and fibroblasts. IL-1 alpha, is a membrane anchored protein which signals through autocrine or juxtracrine mechanisms where as the soluble IL-1β acts in a paracrine or systemic manner. Significant progress has been achieved in the study of the signaling events mediated by IL-1 and the processes they control. Involvement of IL-1α or IL-1β in host responses to infections caused by intracellular microorganisms such as Mycobacterium tuberculosis as well as in autoinflammatory diseases makes its signaling components important candidates for drug targetting for these diseases. The two forms of IL-1 (IL-1α and IL-1β) bind to the same cellular receptor, the Type I IL- 1 receptor (IL-1RI) to induce signaling. Upon receptor engagement, IL-1R1 forms a heterodimer with IL-1 receptor accessory protein (IL-1RAcP), which functions as a co receptor. IL-1RAcP cannot bind directly to IL-1 but is essential for IL-1-mediated signaling. Binding of IL-1 to this receptor complex leads to the activation of the transcription factor NF-κB through different signaling mechanisms. Two IL-1 receptor-associated kinases, IRAK-1 and IRAK-2 have been implicated in the activation of NF-κB. IRAK 1 and 2 functions as adapter proteins and protein kinases to transmit downstream signals. It recruits TRAF6 to the IL-1 receptor complex via an interaction with IL-1RAcP. Oligomerization of TRAF6 and subsequent formation of TAK1 and MEKK3 signaling complexes relays the signal via NF-κB-inducing kinase (NIK) to two I-kappaB kinases (IKK-1 and -2), leading to NF-kappaB activation. Activation of other mitogen activated protein kinases, including JNKs and p38 MAPK through various MAP2Ks also play important roles in mediating IL-1 responses by activating transcription through the AP-1 transcription factor. The above mentioned signaling events co-operatively induce the expression of IL-1 target genes such as CCL2, IL-8 and IL-6. The interactions and intersections between canonical and non-canonical Interleukin-1 signaling systems are depicted in the pathway map. Regulation of IL-1 signaling can be brought about by various mechanisms. The IL-1 family member IL-1RA can bind to the IL1-R1 receptor with similar affinity as IL-1α and β, but is incapable of activating the signaling response. The type II IL-1 receptor can bind to IL-1 alpha and beta but lacks signaling capacity. The naturally occurring 'shed' domains of the extracellular IL-1 receptor chains (IL-1RI, IL-1RII and IL- 1RAcP) also act as inhibitors of IL-1 signaling. In the cell, IL-1R binds to toll- interacting protein (TOLLIP), which results in the inhibition of IRAK1 and by promoting efficient degradation of IL-1R by targeting the internalized receptor to endosomes. Other mechanisms such as p38MAPK mediated phosphorylation of TAB1 which results in the inactivation of TAK1, and expression of genes including MAPK phosphatase 1 (MKP-1) and Inhibitor of kappa B alpha (NFKBIA) that inhibit IL-1 signaling components also serve as negative regulators of IL-1 signaling.

Please access this pathway at NetSlim database.

If you use this pathway, please cite following paper:
Kandasamy, K., Mohan, S. S., Raju, R., Keerthikumar, S., Kumar, G. S. S., Venugopal, A. K., Telikicherla, D., Navarro, J. D., Mathivanan, S., Pecquet, C., Gollapudi, S. K., Tattikota, S. G., Mohan, S., Padhukasahasram, H., Subbannayya, Y., Goel, R., Jacob, H. K. C., Zhong, J., Sekhar, R., Nanjappa, V., Balakrishnan, L., Subbaiah, R., Ramachandra, Y. L., Rahiman, B. A., Prasad, T. S. K., Lin, J., Houtman, J. C. D., Desiderio, S., Renauld, J., Constantinescu, S. N., Ohara, O., Hirano, T., Kubo, M., Singh, S., Khatri, P., Draghici, S., Bader, G. D., Sander, C., Leonard, W. J. and Pandey, A. (2010). NetPath: A public resource of curated signal transduction pathways. Genome Biology. 11:R3.

Interactions (the order is not curated; it follows the arrows of the diagram):
1. (IL1B, IL1RAP, IL1A, IL1R1) leads to IRAK1 {Ub} (IL-1 stimulates the interaction of activated IRAK1 with IL1R1 in human osteosarcoma cells and in human 293 cells upon IL-1 stimulation.; IL-1 stimulates the interaction of activated IRAK1 with IL-1RAcP in a constitutive manner in 293 cells and promotes signaling.)
2. IRAK1 {Ub} leads to TOLLIP (IL-1 stimulates the phosphorylation of TOLLIP by activated IRAK1 in 293-Luc cells.)
3. IRAK1 {Ub} leads to IRAK2 (IL-1 stimulated active IRAK1 phosphorylates IRAK2 in 293 cells.)
4. IRAK1 {Ub} leads to IRAK1 {Ub}
5. IRAK1 {Ub} leads to IRAK3
6. IRAK1 {Ub} leads to PELI2
7. IRAK1 {Ub} leads to PELI1
8. IRAK1 {Ub} leads to TRAF6 (IL-1 stimulates the recruitment of IRAK1 to IL-1 receptor complex, followed by interaction of activated IRAK1 with TRAF6 in 293T cells, leading to NFKB activation.)
9. IRAK2 leads to IRAK2
10. IRAK2 leads to TRAF6 (IL-1 stimulates the recruitment of IRAK2 to IL-1 receptor complex, followed by interaction of activated IRAK2 with TRAF6 in 293T cells, leading to NFKB activation.)
11. TRAF6 leads to ECSIT (IL-1 stimulates the interaction of ECSIT with TRAF6 and promotes TRAF6 dependent IRAK mediated activation of NFKB in 293T cells.)
12. TRAF6 leads to SQSTM1
13. ECSIT leads to MAP3K1 {P} (IL-1 stimulates the interaction of the adapter protein ECSIT with MEKK1 in 293 cells.)
14. MAP3K1 {P} leads to MAP2K7 {P} (dashed line)
15. MAP3K1 {P} leads to MAP2K4 {P} (dashed line)
16. MAP2K7 {P} leads to MAPK8 {P} (dashed line)
17. MAP2K4 {P} leads to MAPK8 {P} (dashed line)
18. MAP2K4 {P} leads to MAPK14 {P} (dashed line)
19. MAPK14 {P} leads to MAPKAPK2 {P} (dashed line)
20. MAPK14 {P} leads to MAPK14 {P} (dashed line)
21. MAPKAPK2 {P} leads to HSPB2 {P} (dashed line)
22. MAPK14 {P} leads to ATF2 {P}
23. ATF2 {P} leads to JUN {P}
24. IRAK3 leads to IRAK3
25. (IL1RAP, IL1R1) leads to TOLLIP (IL-1 stimulates the recruitment of TOLLIP to the IL-1 receptor complex where it binds with IL-1RAcP in HEK293T cells.; IL-1 stimulates the interaction of recruited TOLLIP with type I IL-1 receptor and IL-1RAcP through IRAK recruitment and activation in HEK293T cells.)
26. (IL1RAP, IL1R1) leads to MYD88 (IL-1 stimulates the recruitment of MYD88 to the IL-1 receptor complex, further associates with IL-1RAcP in 293T cells which results in the induction of NFKB activity.)
27. (IL1RAP, IL1R1) leads to PTPN11 {P} (dashed line)
28. (IL1RAP, IL1R1) leads to PIK3R1
29. (IL1RAP, IL1R1) leads to IRAK2 (IL-1 induces the recruitment of IRAK2 to receptor leading to interaction via NH2 terminal segment with cytoplasmic domain of Type I IL-1 receptor in 293 cells.)
30. MYD88 leads to IRAK4 (IL1A,IL1R1,IL1RAP,MYD88,IRAK4 forms a complex upon stimulation with IL-1 in mouse (EL4 6.1)cells.)
31. IRAK4 leads to IRAK4
32. IRAK4 leads to IRAK1 {Ub}
33. IRAK4 leads to PELI1
34. IRAK4 leads to TRAF6 {Ub} (IL-1 stimulates the interaction of activated IRAK4 with TRAF6 in 293 cells which results in the induction of NFKB activity.)
35. TRAF6 {Ub} leads to PRKCZ (IL-1 stimulates the interaction of N-terminal domain of activated TRAF6 with PRKCZ in 293 cells.)
36. TRAF6 {Ub} leads to TAB2 (IL-1 stimulates the ubiquitination of TAB2 by TRAF6 in 293 cells.)
37. PTPN11 {P} leads to PLCG1 {P} (dashed line)
38. PLCG1 {P} leads to Ca²⁺ (dashed line)
39. Ca²⁺ leads to MAP2K2 {P} (dashed line)
40. MYD88 leads to IRAK2
41. MYD88 leads to IRAK1 {Ub} (IL-1 stimulates the recruitment of MYD88 to IL-1 functional receptor complex and subsequent association with underphosphorylated IRAK1 in 293 cells, thereby MYD88 participates in connecting receptors with a downstream kinase IRAK1.)
42. vesicle -- Ligand
43. PIK3R2 leads to AKT1 {P} (dashed line)
44. TRAF6 leads to MAP3K3 {P} (IL-1 stimulates the interaction of MAP3K3 and TRAF6 in mouse embryonic fibroblasts(MEF) cells.; RING and zinc finger domains of TRAF6 were involved in the activation of MEKK3)
45. MAP3K3 {P} leads to MAP2K7 {P} (dashed line)
46. MAP3K3 {P} leads to MAP2K3 {P} + IKBKG (dashed line)
47. MAP3K3 {P} leads to MAP2K6 {P} (dashed line)
48. MAP2K3 {P} leads to MAPK14 {P} (dashed line)
49. MAP2K6 {P} leads to MAPK14 {P} (dashed line)
50. TRAF6 leads to TAB3 (IL-1 stimulates the ubiquitination of TAB3 by TRAF6 in 293 cells.)
51. TRAF6 leads to MAP3K7 {P} (IL-1 stimulates the polyubiquitination of TAK1 by TRAF6 in mouse embryonic fibroblasts (MEF) cells.)
52. MAP3K7 {P} leads to MAP3K3 {P} (IL-1 stimulates the formation of a complex consisting of MAP3K3,TRAF6 and MAP3K7 in mouse embryonic fibroblasts cells.)
53. MAP3K7 {P} leads to MAP3K7 {P}
54. MAP3K7 {P} leads to MAP3K14
55. MAP3K7 {P} leads to MAP2K4 {P} + MAP2K6 {P} + MAP2K3 {P} (dashed line)
56. MAP3K14 leads to CHUK {P} (IL-1 stimulates the phosphorylation of NIK by activated TAK1, followed by its association with IKK-alpha in 293 cells. Thus, TAK1 induced activation of IKK-alpha is achieved through activation of NIK.)
57. CHUK {P} leads to RELA {P} (p65 NFKB(RELA) is phosphorylated by IKK beta upon IL-1 stimulation in HeLa cells.)
58. RELA {P} leads to RELA {P} (dashed line)
59. MAP3K2 {P} leads to MAP2K4 {P} + MAP2K7 {P}
60. UBE2N (LOC119877539) leads to TRAF6 {Ub}
61. MAP2K1 {P} leads to MAPK1 {P} (dashed line)
62. IKBKB {P} leads to NFKBIA {P} (IkappaB alpha (NFKBIA) undergoes phosphorylation upon IL-1 stimulation in HeLa cells.)
63. NFKBIA {P} leads to NFKB1 {P}
64. NFKB1 {P} leads to NFKB1 {P} (dashed line)
65. NFKB1 {P} -> CCL2 RNA (transcription/translation) (NFKB activates MCP1 expression upon IL-1 stimulation.)
66. MAPK9 {P} leads to MAPK8 {P} (dashed line)
67. REL {P} leads to REL {P} (dashed line)
68. MAPK9 {P} leads to JUN {P}
69. IL1RAP -- IL1RAP

Also drawn, without a connecting line: TRAF6 {Ub}; MAPK3 {P}

Genes and proteins (55): MAPK8, IKBKG, CHUK, REL, NFKB1, MAP2K2, MAP3K7, MAP3K2, MAP3K3, IL1B, MYD88, MAPKAPK2, IL1RAP, MAP2K3, PTPN11, RELA, IKBKB, MAPK14, MAP2K1, TOLLIP, UBE2V1, PLCG1, TRAF6, TAB2, TAB3, PRKCZ, PIK3R2, MAPK1, MAPK3, CCL2, NFKBIA, SQSTM1, HSPB2, MAP2K7, MAP2K4, MAP3K1, MAP3K14, ECSIT, IL1A, IL1R1, PIK3R1, TAB1, AKT1, PELI2, MAPK9, NFKBIB, PELI1, LOC119877539, MAP2K6, IRAK4, IRAK1, IRAK3, IRAK2, JUN, ATF2

Metabolites: Ca²⁺ (HMDB0000464)

Diagram labels: Legend; mRNA; Protein; Enzyme complex; Protein-protein interaction; Protein - protein dissociation; Leads to through unknown mechanism; Positive regulation of gene expression; Negative regulation of gene expression; Auto catalysis; Label; Acetylation; Deacetylation; Phosphorylation; Dephosphorylation; Sumoylation; Desumoylation; Ubiquitination; Deubiquitination; Methylation; Demethylation; Palmitoylation; Proteolytic cleavage; Inhibition; Transport; Induced catalysis; Phosphorylated protein; Ubiquitinated protein; Translocation; Plasma membrane; Cytoplasm; Extracellular; Endosome; Endoplasmic reticulum; Golgi apparatus; Mitochondrion; Nucleus
References:
- Kandasamy K et al. (2010) NetPath: a public resource of curated signal transduction pathways. Genome Biol. PMID 20067622